IMP biosynthesis via de novo pathway in Smithornis capensis

Class: Purine metabolism. Proteins placed by automatic annotation (unreviewed entries).

Sub-pathway: 5-amino-1-(5-phospho-D-ribosyl)imidazole-4-carboxamide from 5-amino-1-(5-phospho-D-ribosyl)imidazole-4-carboxylate
Step 2 of 2: adenylosuccinate lyase (EC 4.3.2.2). Genes: Adsl (SMICAP_R13264, A0A7K8QDE2)
  (2S)-2-[5-amino-1-(5-phospho-beta-D-ribosyl)imidazole-4-carboxamido]succinate = 5-amino-1-(5-phospho-beta-D-ribosyl)imidazole-4-carboxamide + fumarate [RHEA:23920]
  N(6)-(1,2-dicarboxyethyl)-AMP = fumarate + AMP [RHEA:16853]

Sub-pathway: IMP from 5-formamido-1-(5-phospho-D-ribosyl)imidazole-4-carboxamide
Step 1 of 1: IMP cyclohydrolase (EC 3.5.4.10); phosphoribosylaminoimidazolecarboxamide formyltransferase (EC 2.1.2.3). Genes: Atic (SMICAP_R09809, A0A7K8QP99)
  IMP + H2O = 5-formamido-1-(5-phospho-D-ribosyl)imidazole-4-carboxamide [RHEA:18445]
  (6R)-10-formyltetrahydrofolate + 5-amino-1-(5-phospho-beta-D-ribosyl)imidazole-4-carboxamide = 5-formamido-1-(5-phospho-D-ribosyl)imidazole-4-carboxamide + (6S)-5,6,7,8-tetrahydrofolate [RHEA:22192]
  10-formyldihydrofolate + 5-amino-1-(5-phospho-beta-D-ribosyl)imidazole-4-carboxamide = 5-formamido-1-(5-phospho-D-ribosyl)imidazole-4-carboxamide + 7,8-dihydrofolate [RHEA:59144]

Sub-pathway: N(1)-(5-phospho-D-ribosyl)glycinamide from 5-phospho-alpha-D-ribose 1-diphosphate
Step 1 of 2: amidophosphoribosyltransferase (EC 2.4.2.14). Genes: Ppat (SMICAP_R11165, A0A7K8QQK7)
  5-phospho-beta-D-ribosylamine + L-glutamate + diphosphate = 5-phospho-alpha-D-ribose 1-diphosphate + L-glutamine + H2O [RHEA:14905]

Not placed at a step:
Other members. Genes: Airc (SMICAP_R02022, A0A7K8QSK7)
